A KEGG organism pathway
Organism: Tahibacter amnicola (Prokaryotes > Bacteria > other Gammaproteobacteria > Tahibacter)
Derived from the reference map by orthology, which does not show that the pathway is active here.

Reaction sequence 1 (genes listed for only part of it):
1) Acetyl-CoA => Pyruvate. 2 Reduced ferredoxin + Acetyl-CoA + CO2 + 2 H+ <=> 2 Oxidized ferredoxin + Pyruvate + CoA (R01196, EC 1.2.7.11). Catalysed by 2-oxoglutarate/2-oxoacid ferredoxin oxidoreductase subunit alpha: N4264_09480; 2-oxoglutarate/2-oxoacid ferredoxin oxidoreductase subunit beta: N4264_09490.
2) Pyruvate => Phosphoenolpyruvate. ATP + Pyruvate + H2O <=> AMP + Phosphoenolpyruvate + Orthophosphate (R00199, EC 2.7.9.2). Catalysed by pyruvate, water dikinase: ppsA (N4264_10535).
3) Phosphoenolpyruvate => Oxaloacetate. Orthophosphate + Oxaloacetate <=> H2O + Phosphoenolpyruvate + CO2 (R00345, EC 4.1.1.31). Catalysed by phosphoenolpyruvate carboxylase: ppc (N4264_00665).
4) Oxaloacetate => (S)-Malate. (S)-Malate + NAD+ <=> Oxaloacetate + NADH + H+ (R00342, EC 1.1.1.37). Catalysed by malate dehydrogenase: N4264_21790.
5) (S)-Malate <=> Fumarate. (S)-Malate <=> Fumarate + H2O (R01082, EC 4.2.1.2). Catalysed by fumarate hydratase, class I: N4264_18425; fumarate hydratase, class II: N4264_12435.
6) Fumarate <=> Succinate. Quinone + Succinate <=> Hydroquinone + Fumarate (R02164, EC 1.3.5.1). Catalysed by succinate dehydrogenase flavoprotein subunit: sdhA (N4264_18315); succinate dehydrogenase iron-sulfur subunit: N4264_18305; succinate dehydrogenase cytochrome b subunit: sdhC (N4264_18325); succinate dehydrogenase membrane anchor subunit: sdhD (N4264_18320).
7) Succinate => Succinyl-CoA. ATP + Succinate + CoA <=> ADP + Orthophosphate + Succinyl-CoA (R00405, EC 6.2.1.5). Catalysed by succinyl-CoA synthetase alpha subunit: sucD (N4264_23605); succinyl-CoA synthetase beta subunit: sucC (N4264_23610).
8) Succinyl-CoA => 2-Oxoglutarate. 2 Reduced ferredoxin + Succinyl-CoA + CO2 + 2 H+ <=> 2 Oxidized ferredoxin + 2-Oxoglutarate + CoA (R01197, EC 1.2.7.11, 1.2.7.3). Catalysed by 2-oxoglutarate/2-oxoacid ferredoxin oxidoreductase subunit alpha: N4264_09480; 2-oxoglutarate/2-oxoacid ferredoxin oxidoreductase subunit beta: N4264_09490.
9) 2-Oxoglutarate => Isocitrate. Isocitrate + NADP+ <=> 2-Oxoglutarate + CO2 + NADPH + H+ (R00267, EC 1.1.1.42). Catalysed by isocitrate dehydrogenase: icd (N4264_00305).
10) Isocitrate => cis-Aconitate. Isocitrate <=> cis-Aconitate + H2O (R01900, EC 4.2.1.3). Catalysed by aconitate hydratase A / 2-methylisocitrate dehydratase: acnA (N4264_10410).
11) cis-Aconitate => Citrate. Citrate <=> cis-Aconitate + H2O (R01325, EC 4.2.1.3). Catalysed by aconitate hydratase A / 2-methylisocitrate dehydratase: acnA.
12) Citrate => (3S)-Citryl-CoA. Reaction R01322. No gene is listed for this step.
13) (3S)-Citryl-CoA => Oxaloacetate + Acetyl-CoA. Reaction R00354. No gene is listed for this step.

Further reactions:
* Acetyl-CoA => Malonyl-CoA. ATP + Acetyl-CoA + HCO3- <=> ADP + Orthophosphate + Malonyl-CoA (R00742, EC 6.4.1.2). Catalysed by acetyl-CoA carboxylase, biotin carboxylase subunit: accC (N4264_03790); acetyl-CoA carboxylase carboxyl transferase subunit alpha: N4264_09725, N4264_16315; acetyl-CoA carboxylase carboxyl transferase subunit beta: accD (N4264_19710); acetyl-CoA carboxylase biotin carboxyl carrier protein: accB (N4264_03795).
* Acetoacetyl-CoA => Acetyl-CoA. 2 Acetyl-CoA <=> CoA + Acetoacetyl-CoA (R00238, EC 2.3.1.9). Catalysed by acetyl-CoA C-acetyltransferase: N4264_02095, N4264_19070.
* 10-Formyltetrahydrofolate => 5,10-Methenyltetrahydrofolate. 5,10-Methenyltetrahydrofolate + H2O <=> 10-Formyltetrahydrofolate + H+ (R01655, EC 3.5.4.9). Catalysed by methylenetetrahydrofolate dehydrogenase (NADP+) / methenyltetrahydrofolate cyclohydrolase: folD (N4264_17825).
* 5,10-Methenyltetrahydrofolate => 5,10-Methylenetetrahydrofolate. 5,10-Methylenetetrahydrofolate + NADP+ <=> 5,10-Methenyltetrahydrofolate + NADPH (R01220, EC 1.5.1.5). Catalysed by methylenetetrahydrofolate dehydrogenase (NADP+) / methenyltetrahydrofolate cyclohydrolase: folD.
* 5,10-Methylenetetrahydrofolate => 5-Methyltetrahydrofolate. 5-Methyltetrahydrofolate + NAD+ <=> 5,10-Methylenetetrahydrofolate + NADH + H+ (R07168, EC 1.5.1.54). Catalysed by methylenetetrahydrofolate reductase (NADH): metF (N4264_06445).
* Acetate => Acetyl-CoA. ATP + Acetate + CoA <=> AMP + Diphosphate + Acetyl-CoA (R00235, EC 6.2.1.1). Catalysed by acetyl-CoA synthetase: acs (N4264_01770).

The pathway described above: Carbon fixation pathways in prokaryotes - Tahibacter amnicola
KEGG pathway tamn00720
Class: Metabolism > Energy metabolism

Carbon fixation is an important pathway for autotrophs living in various environments. Plants and cyanobacteria fix CO2 as organic compounds using solar energy mainly by the reductive pentose phosphate cycle (also called Calvin cycle, Calvin-Benson cycle, or Calvin-Benson-Bassham cycle). There are, at least, five additional carbon fixation pathways known to exist in autotrophic bacteria and archaea, which differ in reducing compounds, energy source, and oxygen sensitivity of enzymes. (i) The reductive citric acid cycle (Arnon-Buchanan cycle) is found in microaerophiles and anaerobes, such as green sulfur bacteria. In one complete turn of this cycle, four molecules of CO2 are fixed by the enzymes that are sensitive to oxygen, resulting in the production of one molecule of oxaloacetate, which is itself an intermediate of the cycle. (ii) The reductive acetyl-CoA pathway (Wood-Ljungdahl pathway) is found in strictly anaerobic bacteria and archaea (Proteobacteria, Planctomycetes, Spirochaetes, and Euryarchaeota), some of which are methane-forming. A bifunctional enzyme, carbon monoxide dehydrogenase/acetyl-CoA synthase, catalyzes the reactions from CO2 to CO and from CO2 to a methyl group, and then to generate acetyl-CoA. (iii) The 3-hydroxypropionate bicycle is found in some green non-sulphur bacteria of the family Chloroflexaceae. In one complete turn of this bicycle, three molecules of bicarbonate are converted into one molecule of pyruvate. In addition, this bicycle provides the secondary benefit of useful intermediates for biosynthesis: acetyl-CoA, glyoxylate, and succinyl-CoA. (iv) The hydroxypropionate-hydroxybutyrate cycle is found in aerobic Crenarchaeota, Acidianus, Metallosphaera, and Sulfolobales. Some of the intermediates and the carboxylation reactions are the same as in the 3-hydroxypropionate bicycle. One complete turn of this cycle generates two molecules of acetyl-CoA, one of which is reutilized in the the cycle and the other is removed for cell material biosynthesis. (v) The dicarboxylate-hydroxybutyrate cycle was named after its intermediates: succinate (a kind of dicarboxylate) and hydroxybutyrate. This cycle has been found only in Ignicoccus hospitals, a strictly anaerobic hyperthermophilic archaea. Recent genome study suggests that this cycle may exist in Desulfurococcales (to which Ignicoccus belongs) and Thermoproteales (a taxon close to the origin of archaea). The first half of the cycle, from acetyl-CoA to succinate-CoA, corresponds to the reductive citric acid cycle and the latter half of the cycle, from succinate-CoA to two molecules of acetyl-CoA, corresponds to the hydroxypropionate-hydroxybutyrate cycle.
